Organism: Rhodococcus ruber BKS 20-38. Proteins placed by automatic annotation (unreviewed entries).

Sub-pathway: pyridoxine 5'-phosphate from D-erythrose 4-phosphate
Step 3 of 5: phosphoserine transaminase (EC 2.6.1.52). Genes: serC (G352_11547, M2YSF0)
  O-phospho-L-serine + 2-oxoglutarate = 3-phosphooxypyruvate + L-glutamate [RHEA:14329]
  4-(phosphooxy)-L-threonine + 2-oxoglutarate = (R)-3-hydroxy-2-oxo-4-phosphooxybutanoate + L-glutamate [RHEA:16573]

Pathway: pyridoxine 5'-phosphate biosynthesis (cofactor biosynthesis) in Rhodococcus ruber BKS 20-38.
